A KEGG organism pathway
Organism: Exiguobacterium acetylicum (Prokaryotes > Bacteria > Bacilli > Exiguobacterium)
The steps and any description are KEGG's general ones. This genome's genes are matched to them by orthology.

Reaction sequence 1
(1) Acetyl-CoA + Oxaloacetate <=> Citrate. Citrate + CoA <=> Acetyl-CoA + H2O + Oxaloacetate (R00351, EC 2.3.3.1, 2.3.3.5). Catalysed by citrate synthase: KKI46_06810; 2-methylcitrate synthase: citZ (KKI46_12190).
(2) Citrate <=> Isocitrate. Citrate <=> cis-Aconitate + H2O (R01325, EC 4.2.1.3). Catalysed by aconitate hydratase A / 2-methylisocitrate dehydratase: acnA (KKI46_06030). Then: Isocitrate <=> cis-Aconitate + H2O (R01900, EC 4.2.1.3). Catalysed by aconitate hydratase A / 2-methylisocitrate dehydratase: acnA. Alternatively: Citrate <=> Isocitrate (R01324, EC 4.2.1.3). Catalysed by aconitate hydratase A / 2-methylisocitrate dehydratase: acnA.
(3) Isocitrate => 2-Oxoglutarate. Isocitrate + NADP+ <=> Oxalosuccinate + NADPH + H+ (R01899, EC 1.1.1.42). Catalysed by isocitrate dehydrogenase: icd (KKI46_12185). Then: Oxalosuccinate <=> 2-Oxoglutarate + CO2 (R00268, EC 1.1.1.42). Catalysed by isocitrate dehydrogenase: icd. Alternatively: Isocitrate + NADP+ <=> 2-Oxoglutarate + CO2 + NADPH + H+ (R00267, EC 1.1.1.42). Catalysed by isocitrate dehydrogenase: icd.
(4) 2-Oxoglutarate + Enzyme N6-(lipoyl)lysine => [Dihydrolipoyllysine-residue succinyltransferase] S-succinyldihydrolipoyllysine. 2-Oxoglutarate + Thiamin diphosphate <=> 3-Carboxy-1-hydroxypropyl-ThPP + CO2 (R00621, EC 1.2.4.2). Catalysed by 2-oxoglutarate dehydrogenase E1 component: KKI46_09655. Then: 3-Carboxy-1-hydroxypropyl-ThPP + Enzyme N6-(lipoyl)lysine <=> [Dihydrolipoyllysine-residue succinyltransferase] S-succinyldihydrolipoyllysine + Thiamin diphosphate (R03316, EC 1.2.4.2). Catalysed by 2-oxoglutarate dehydrogenase E1 component: KKI46_09655. Alternatively: 2-Oxoglutarate + Enzyme N6-(lipoyl)lysine <=> [Dihydrolipoyllysine-residue succinyltransferase] S-succinyldihydrolipoyllysine + CO2 (R01700, EC 1.2.4.2). Catalysed by 2-oxoglutarate dehydrogenase E1 component: KKI46_09655.
(5) [Dihydrolipoyllysine-residue succinyltransferase] S-succinyldihydrolipoyllysine <=> Succinyl-CoA + Enzyme N6-(dihydrolipoyl)lysine. Succinyl-CoA + Enzyme N6-(dihydrolipoyl)lysine <=> CoA + [Dihydrolipoyllysine-residue succinyltransferase] S-succinyldihydrolipoyllysine (R02570, EC 2.3.1.61). Catalysed by 2-oxoglutarate dehydrogenase E2 component (dihydrolipoamide succinyltransferase): odhB (KKI46_09650).
(6) Enzyme N6-(dihydrolipoyl)lysine <=> Enzyme N6-(lipoyl)lysine. Enzyme N6-(dihydrolipoyl)lysine + NAD+ <=> Enzyme N6-(lipoyl)lysine + NADH + H+ (R07618, EC 1.8.1.4). Catalysed by dihydrolipoyl dehydrogenase: KKI46_02225, lpdA (KKI46_05000), lpdA (KKI46_11200).
- Alternative to steps 4-5: 2-Oxoglutarate <=> Succinyl-CoA. 2 Reduced ferredoxin + Succinyl-CoA + CO2 + 2 H+ <=> 2 Oxidized ferredoxin + 2-Oxoglutarate + CoA (R01197, EC 1.2.7.11, 1.2.7.3). Catalysed by 2-oxoglutarate/2-oxoacid ferredoxin oxidoreductase subunit alpha: KKI46_05560; 2-oxoglutarate/2-oxoacid ferredoxin oxidoreductase subunit beta: KKI46_05565.
(7) Succinyl-CoA <=> Succinate. ATP + Succinate + CoA <=> ADP + Orthophosphate + Succinyl-CoA (R00405, EC 6.2.1.5). Catalysed by succinyl-CoA synthetase alpha subunit: sucD (KKI46_10610); succinyl-CoA synthetase beta subunit: sucC (KKI46_10615).
(8) Succinate <=> Fumarate. Quinone + Succinate <=> Hydroquinone + Fumarate (R02164, EC 1.3.5.1). Catalysed by succinate dehydrogenase flavoprotein subunit: sdhA (KKI46_11950); succinate dehydrogenase iron-sulfur subunit: sdhB (KKI46_11945); succinate dehydrogenase cytochrome b subunit: KKI46_11955.
(9) Fumarate <=> (S)-Malate. (S)-Malate <=> Fumarate + H2O (R01082, EC 4.2.1.2). Catalysed by fumarate hydratase, class II: fumC (KKI46_09865).
(10) (S)-Malate => Oxaloacetate. (S)-Malate + NAD+ <=> Oxaloacetate + NADH + H+ (R00342, EC 1.1.1.37). Catalysed by malate dehydrogenase: mdh (KKI46_12180). Alternatively: (S)-Malate + Quinone <=> Oxaloacetate + Hydroquinone (R00361, EC 1.1.5.4). Catalysed by malate dehydrogenase (quinone): KKI46_16195.

Reaction sequence 2
(1) Pyruvate + Thiamin diphosphate => 2-(alpha-Hydroxyethyl)thiamine diphosphate. Pyruvate + Thiamin diphosphate <=> 2-(alpha-Hydroxyethyl)thiamine diphosphate + CO2 (R00014, EC 1.2.4.1). Catalysed by pyruvate dehydrogenase E1 component subunit alpha: pdhA (KKI46_11215); pyruvate dehydrogenase E1 component subunit beta: KKI46_11210.
(2) 2-(alpha-Hydroxyethyl)thiamine diphosphate + Enzyme N6-(lipoyl)lysine <=> [Dihydrolipoyllysine-residue acetyltransferase] S-acetyldihydrolipoyllysine + Thiamin diphosphate (R03270, EC 1.2.4.1). Catalysed by pyruvate dehydrogenase E1 component subunit alpha: pdhA; pyruvate dehydrogenase E1 component subunit beta: KKI46_11210.
(3) [Dihydrolipoyllysine-residue acetyltransferase] S-acetyldihydrolipoyllysine <=> Acetyl-CoA + Enzyme N6-(dihydrolipoyl)lysine. Acetyl-CoA + Enzyme N6-(dihydrolipoyl)lysine <=> CoA + [Dihydrolipoyllysine-residue acetyltransferase] S-acetyldihydrolipoyllysine (R02569, EC 2.3.1.12). Catalysed by pyruvate dehydrogenase E2 component (dihydrolipoyllysine-residue acetyltransferase): KKI46_11205.
- Alternative to steps 1-3: Pyruvate => Acetyl-CoA. Pyruvate + CoA + NAD+ <=> Acetyl-CoA + CO2 + NADH + H+ (R00209, EC 1.2.1.104). Catalysed by pyruvate dehydrogenase E1 component subunit alpha: pdhA; pyruvate dehydrogenase E1 component subunit beta: KKI46_11210; dihydrolipoyl dehydrogenase: KKI46_02225, lpdA; pyruvate dehydrogenase E2 component (dihydrolipoyllysine-residue acetyltransferase): KKI46_11205. Alternatively: 2 Reduced ferredoxin + Acetyl-CoA + CO2 + 2 H+ <=> 2 Oxidized ferredoxin + Pyruvate + CoA (R01196, EC 1.2.7.11). Catalysed by 2-oxoglutarate/2-oxoacid ferredoxin oxidoreductase subunit alpha: KKI46_05560; 2-oxoglutarate/2-oxoacid ferredoxin oxidoreductase subunit beta: KKI46_05565.
(4) Enzyme N6-(dihydrolipoyl)lysine <=> Enzyme N6-(lipoyl)lysine. Reaction R07618 (KKI46_02225, lpdA), as in step 6 of reaction sequence 1.

Further reactions
- Oxaloacetate => Phosphoenolpyruvate. ATP + Oxaloacetate <=> ADP + Phosphoenolpyruvate + CO2 (R00341, EC 4.1.1.49). Catalysed by phosphoenolpyruvate carboxykinase (ATP): pckA (KKI46_12560).
- Pyruvate => Oxaloacetate. ATP + Pyruvate + HCO3- <=> ADP + Orthophosphate + Oxaloacetate (R00344, EC 6.4.1.1). Catalysed by pyruvate carboxylase: KKI46_11120.

The pathway described above: Citrate cycle (TCA cycle) - Exiguobacterium acetylicum
KEGG pathway eace00020
Class: Metabolism > Carbohydrate metabolism

Modules complete in this genome
- Citrate cycle, first carbon oxidation, oxaloacetate => 2-oxoglutarate (M00010)
- Citrate cycle, second carbon oxidation, 2-oxoglutarate => oxaloacetate (M00011)
- Gluconeogenesis, oxaloacetate => fructose-6P (M00003)
- Citrate cycle (TCA cycle, Krebs cycle) (M00009)
- Pyruvate oxidation, pyruvate => acetyl-CoA (M00307)
